A KEGG organism pathway
Organism: Klebsiella huaxiensis (Prokaryotes > Bacteria > Enterobacteria > Klebsiella)
The steps and any description are KEGG's general ones. This genome's genes are matched to them by orthology.

Reaction sequence 1:
1. Phosphoenolpyruvate + CO2 => Oxaloacetate. Orthophosphate + Oxaloacetate <=> H2O + Phosphoenolpyruvate + CO2 (R00345, EC 4.1.1.31). Catalysed by phosphoenolpyruvate carboxylase: DA718_28715.
2. Oxaloacetate => (S)-Malate. (S)-Malate + NAD+ <=> Oxaloacetate + NADH + H+ (R00342, EC 1.1.1.37). Catalysed by malate dehydrogenase: DA718_02915.

Reaction sequence 2 (genes listed for only part of it):
1. CO2 + D-Ribulose 1,5-bisphosphate => 3-Phospho-D-glycerate. Reaction R00024. No gene is listed for this step.
2. 3-Phospho-D-glycerate => 3-Phospho-D-glyceroyl phosphate. ATP + 3-Phospho-D-glycerate <=> ADP + 3-Phospho-D-glyceroyl phosphate (R01512, EC 2.7.2.3). Catalysed by phosphoglycerate kinase: DA718_04555.
3. 3-Phospho-D-glyceroyl phosphate => D-Glyceraldehyde 3-phosphate. D-Glyceraldehyde 3-phosphate + Orthophosphate + NAD+ <=> 3-Phospho-D-glyceroyl phosphate + NADH + H+ (R01061, EC 1.2.1.12). Catalysed by glyceraldehyde 3-phosphate dehydrogenase (phosphorylating): gap (DA718_15425), gap (DA718_15715), gapA (DA718_16680).
4. D-Glyceraldehyde 3-phosphate <=> Glycerone phosphate (R01015, EC 5.3.1.1). Catalysed by triosephosphate isomerase (TIM): DA718_00660.
5. D-Glyceraldehyde 3-phosphate + Glycerone phosphate => D-Fructose 1,6-bisphosphate. D-Fructose 1,6-bisphosphate <=> Glycerone phosphate + D-Glyceraldehyde 3-phosphate (R01068, EC 4.1.2.13). Catalysed by fructose-bisphosphate aldolase, class II: fbaA (DA718_04560), DA718_09550; fructose-bisphosphate aldolase, class I: fbaB (DA718_09345).
6. D-Fructose 1,6-bisphosphate => D-Fructose 6-phosphate. D-Fructose 1,6-bisphosphate + H2O <=> D-Fructose 6-phosphate + Orthophosphate (R00762, EC 3.1.3.11). Catalysed by fructose-1,6-bisphosphatase II: glpX (DA718_00680), DA718_04530; fructose-1,6-bisphosphatase I: DA718_25940.
7. D-Fructose 6-phosphate + D-Glyceraldehyde 3-phosphate <=> D-Erythrose 4-phosphate + D-Xylulose 5-phosphate (R01067, EC 2.2.1.1). Catalysed by transketolase: tkt (DA718_04510), tkt (DA718_07730), DA718_08385, DA718_08390, tkt (DA718_12325), tkt (DA718_12435), tkt (DA718_17035), DA718_18625, DA718_18630, DA718_19175, DA718_19180, DA718_20520, DA718_20525.
8. D-Erythrose 4-phosphate + Glycerone phosphate => Sedoheptulose 1,7-bisphosphate. Sedoheptulose 1,7-bisphosphate <=> Glycerone phosphate + D-Erythrose 4-phosphate (R01829, EC 4.1.2.13). Catalysed by fructose-bisphosphate aldolase, class II: fbaA, DA718_09550; fructose-bisphosphate aldolase, class I: fbaB.
9. From the product of step 7: D-Erythrose 4-phosphate + D-Fructose 6-phosphate => Sedoheptulose 7-phosphate + D-Glyceraldehyde 3-phosphate. Sedoheptulose 7-phosphate + D-Glyceraldehyde 3-phosphate <=> D-Erythrose 4-phosphate + D-Fructose 6-phosphate (R08575, EC 2.2.1.2). Catalysed by transaldolase: tal (DA718_12295), tal (DA718_12430), tal (DA718_17040), tal (DA718_24350).
10. From the product of step 8: Sedoheptulose 1,7-bisphosphate => Sedoheptulose 7-phosphate. Reaction R01845. No gene is listed for this step.
11. Sedoheptulose 7-phosphate + D-Glyceraldehyde 3-phosphate <=> D-Ribose 5-phosphate + D-Xylulose 5-phosphate (R01641, EC 2.2.1.1). Catalysed by transketolase: tkt, DA718_08385, DA718_08390, DA718_18625, DA718_18630, DA718_19175, DA718_19180, DA718_20520, DA718_20525.
12. D-Ribose 5-phosphate <=> D-Ribulose 5-phosphate (R01056, EC 5.3.1.6). Catalysed by ribose 5-phosphate isomerase A: rpiA (DA718_04610); ribose 5-phosphate isomerase B: rpiB (DA718_17045), rpiB (DA718_27210).
13. From the product of step 11: D-Xylulose 5-phosphate => D-Ribulose 5-phosphate. D-Ribulose 5-phosphate <=> D-Xylulose 5-phosphate (R01529, EC 5.1.3.1). Catalysed by ribulose-phosphate 3-epimerase: DA718_02270.
14. D-Ribulose 5-phosphate => D-Ribulose 1,5-bisphosphate. ATP + D-Ribulose 5-phosphate <=> ADP + D-Ribulose 1,5-bisphosphate (R01523, EC 2.7.1.19). Catalysed by phosphoribulokinase: DA718_02390.

Further reactions:
* Oxaloacetate => Phosphoenolpyruvate. ATP + Oxaloacetate <=> ADP + Phosphoenolpyruvate + CO2 (R00341, EC 4.1.1.49). Catalysed by phosphoenolpyruvate carboxykinase (ATP): pckA (DA718_02180), pckA (DA718_11485).
* (S)-Malate <=> Pyruvate + CO2. (S)-Malate + NADP+ <=> Pyruvate + CO2 + NADPH + H+ (R00216, EC 1.1.1.40). Catalysed by malate dehydrogenase (oxaloacetate-decarboxylating)(NADP+): DA718_07735.

This pathway is Carbon fixation in photosynthetic organisms - Klebsiella huaxiensis.
KEGG pathway klw00710
Class: Metabolism > Energy metabolism

Modules complete in this genome:
* CAM (Crassulacean acid metabolism), dark (M00168)
